Pathway: Exopolysaccharide biosynthesis - Litchfieldia suaedae
KEGG pathway csua00543
Organism: Litchfieldia suaedae (Prokaryotes > Bacteria > Bacilli > Litchfieldia)
Derived from the reference map by orthology, which does not show that the pathway is active here.
Class: Metabolism > Glycan biosynthesis and metabolism

Extracellular polysaccharides or exopolysaccharides (EPS) are diverse macromolecules synthesized by microorganisms and secreted into the surrounding environment. Major parts of biofilms for bacterial communities are formed by exopolysaccharides, such as colonic acid, alginate, Psl polysaccharide, poly-N-acetyl-glucosamine and vibrio polysaccharide. Other examples of EPSs include amylovoran and stewartan in plant-pathogenic bacteria, as well as industrially used xanthan.

Genes
- cysE (IM538_00620): serine O-acetyltransferase [K00640; EC 2.3.1.30]
- cysE (IM538_20755): serine O-acetyltransferase [K00640; EC 2.3.1.30]
- IM538_21400: undecaprenyl/decaprenyl-phosphate alpha-N-acetylglucosaminyl 1-phosphate transferase [K02851; EC 2.7.8.33, 2.7.8.35]
